A KEGG organism pathway
Organism: Zobellella sp. DQSA1 (Prokaryotes > Bacteria > other Gammaproteobacteria > Zobellella)
Projected from a reference pathway through KEGG orthologs, so not all of it need apply to this organism.
Only part of this genome's gene assignments is listed here.

## Reactions
  D-Fructose 6-phosphate => D-Fructose 1,6-bisphosphate. ATP + D-Fructose 6-phosphate <=> ADP + D-Fructose 1,6-bisphosphate (R00756, EC 2.7.1.11). Catalysed by 6-phosphofructokinase 1: pfkA (ACEVBK_10835).
  D-Fructose 1,6-bisphosphate => D-Fructose 6-phosphate. D-Fructose 1,6-bisphosphate + H2O <=> D-Fructose 6-phosphate + Orthophosphate (R00762, EC 3.1.3.11). Catalysed by fructose-1,6-bisphosphatase II: glpX (ACEVBK_00715); fructose-1,6-bisphosphatase I: fbp (ACEVBK_07550).
  D-Fructose 1,6-bisphosphate <=> D-Glyceraldehyde 3-phosphate. D-Fructose 1,6-bisphosphate <=> Glycerone phosphate + D-Glyceraldehyde 3-phosphate (R01068, EC 4.1.2.13). Catalysed by fructose-bisphosphate aldolase, class II: fbaA (ACEVBK_13060).
  D-Glyceraldehyde 3-phosphate <=> Glycerone phosphate (R01015, EC 5.3.1.1). Catalysed by triosephosphate isomerase (TIM): tpiA (ACEVBK_10830).
  D-Fructose 1-phosphate <=> Glycerone phosphate + D-Glyceraldehyde (R02568, EC 4.1.2.13). Catalysed by fructose-bisphosphate aldolase, class II: fbaA.
  D-Fructose 1-phosphate => D-Fructose 1,6-bisphosphate. ATP + D-Fructose 1-phosphate <=> ADP + D-Fructose 1,6-bisphosphate (R13203, EC 2.7.1.56). Catalysed by 1-phosphofructokinase: pfkB (ACEVBK_11140).
  D-Mannitol 1-phosphate <=> Mannitol. D-Mannitol 1-phosphate + H2O <=> Mannitol + Orthophosphate (R02167, EC 3.1.3.22). Catalysed by mannitol-1-/sugar-/sorbitol-6-/2-deoxyglucose-6-phosphatase: hxpB (ACEVBK_04135).

The pathway described above: Fructose and mannose metabolism - Zobellella sp. DQSA1
KEGG pathway zob00051
Class: Metabolism > Carbohydrate metabolism
